Lipoprotein biosynthesis (diacylglyceryl transfer) in Rhodanobacter lindaniclasticus

Class: Protein modification. Proteins placed by automatic annotation (unreviewed entries).

Member: phosphatidylglycerol--prolipoprotein diacylglyceryl transferase (EC 2.5.1.145). Genes: lgt (B1991_01605, A0A4S3KLZ3)
  L-cysteinyl-[prolipoprotein] + a 1,2-diacyl-sn-glycero-3-phospho-(1'-sn-glycerol) = an S-1,2-diacyl-sn-glyceryl-L-cysteinyl-[prolipoprotein] + sn-glycerol 1-phosphate + H(+) [RHEA:56712]
